One subsystem of EMBL GEMs Wohlfahrtiimonas chitiniclastica BM Y, a genome-scale metabolic model of Wohlfahrtiimonas chitiniclastica BM Y: 55 reactions and 59 genes.
The model file names no subsystems; reactions are grouped by the subsystem or pathway that their identifiers have in BiGG, VMH, KEGG or MetaCyc, so a group may be only a fragment of its pathway.

- H+ [extracellular space] + 2-Phosphoglycolate [extracellular space] <=> 2-Phosphoglycolate [cytosol] + H+ [cytosol]. 2 Phosphoglycolate transport inout via proton symport, no gene assigned.
- 5-Methylthio-D-ribose [extracellular space] + H+ [extracellular space] <=> 5-Methylthio-D-ribose [cytosol] + H+ [cytosol]. 5 Methylthio D ribose transport inout via proton symport, no gene assigned.
- ATP [cytosol] + Cu2+ [cytosol] + H2O [cytosol] => ADP [cytosol] + H+ [cytosol] + Phosphate [cytosol] + Cu2+ [extracellular space]. Copper export via ATPase (EC 3.6.3.4), encoded by WP_063455202.1 or WP_063455203.1.
- D-Alanine [extracellular space] + H+ [extracellular space] <=> D-Alanine [cytosol] + H+ [cytosol]. D-alanine transport via proton symport, encoded by WP_063455046.1.
- Dodecanoate (n-C12:0) [periplasm] + H+ [periplasm] => Dodecanoate (n-C12:0) [cytosol] + H+ [cytosol]. Dodecanoate transport via proton symport, no gene assigned.
- ATP [cytosol] + H2O [cytosol] + Fe2+ [extracellular space] => ADP [cytosol] + Fe2+ [cytosol] + H+ [cytosol] + Phosphate [cytosol]. Iron (II) transport via ABC system, encoded by WP_063455748.1 or WP_063455760.1 or (WP_008314260.1 and WP_063455748.1) or (WP_063455462.1 and WP_063455539.1).
- ATP [cytosol] + H2O [cytosol] + Fe3+ [extracellular space] => ADP [cytosol] + Fe3+ [cytosol] + H+ [cytosol] + Phosphate [cytosol]. Iron (III) transport via ABC system (EC 3.6.3.30), encoded by (WP_063455462.1 and WP_063455539.1) or (WP_008315592.1 and WP_018122825.1 and WP_063454946.1) or (WP_008315592.1 and WP_063454946.1 and WP_063454948.1) or (WP_018122825.1 and WP_063454946.1 and WP_063454947.1) or (WP_063454946.1 and WP_063454947.1 and WP_063454948.1).
- Phosphoenolpyruvate [cytosol] + D-Fructose [extracellular space] => D-Fructose 1-phosphate [cytosol] + Pyruvate [cytosol]. D-fructose transport via PEP:Pyr PTS, encoded by WP_063455778.1 and WP_063455780.1.
- Fumarate [extracellular space] + H+ [extracellular space] <=> Fumarate [cytosol] + H+ [cytosol]. Fumarate reversible transport via symport, encoded by B9T10_RS07765 [WP_008316631_1] or WP_063454888.1.
- Phosphoenolpyruvate [cytosol] + Galactitol [extracellular space] => Galactitol 1-phosphate [cytosol] + Pyruvate [cytosol]. Galactitol transport via PEP:Pyr PTS, no gene assigned.
- ATP [cytosol] + H2O [cytosol] + L-Glutamine [extracellular space] => ADP [cytosol] + L-Glutamine [cytosol] + H+ [cytosol] + Phosphate [cytosol]. L-glutamine transport via ABC system (EC 3.6.3.21), encoded by B9T10_RS08525 [WP_008315505_1] and B9T10_RS08520 [WP_008315506_1] and WP_063455295.1 and WP_063455296.1.
- ATP [cytosol] + H2O [cytosol] + Beta-1,3/1,4-glucan (Barley, n=6, Glc beta1->3,4 Glc) [extracellular space] => ADP [cytosol] + H+ [cytosol] + Phosphate [cytosol] + Beta-1,3/1,4-glucan (Barley, n=6, Glc beta1->3,4 Glc) [cytosol]. Glucan transport via ATP transporter, no gene assigned.
- L-Glutamate [extracellular space] + H+ [extracellular space] <=> L-Glutamate [cytosol] + H+ [cytosol]. L glutamate transport via proton symport  reversible, encoded by WP_063454875.1 or WP_063454888.1 or WP_063455173.1.
- L-Glutamate [extracellular space] + Sodium [extracellular space] => L-Glutamate [cytosol] + Sodium [cytosol]. Na+/glutamate symport, encoded by B9T10_RS09705 [WP_018122932_1] or WP_063455608.1.
- Glycine betaine [extracellular space] + H+ [extracellular space] <=> Glycine betaine [cytosol] + H+ [cytosol]. Glycine betaine transport via proton symport, reversible, no gene assigned.
- Glycerol [extracellular space] => Glycerol [cytosol]. Glycerol transport via uniport (facilitated diffusion), encoded by WP_063455222.1.
- H+ [periplasm] + Hexadecanoate (n-C16:0) [periplasm] => H+ [cytosol] + Hexadecanoate (n-C16:0) [cytosol]. Hexadecanoate transport via proton symport, encoded by WP_063455679.1.
- H+ [extracellular space] + L-Histidine [extracellular space] <=> H+ [cytosol] + L-Histidine [cytosol]. L histidine reversible transport via proton symport, encoded by B9T10_RS06055 [WP_008316338_1].
- H+ [extracellular space] + 4-Hydroxyphenylacetate [extracellular space] <=> H+ [cytosol] + 4-Hydroxyphenylacetate [cytosol]. Ydroxyphenylacetate transport in via proton symporter, encoded by WP_008315076.1.
- H+ [extracellular space] + L-Isoleucine [extracellular space] <=> H+ [cytosol] + L-Isoleucine [cytosol]. L isoleucine reversible transport via proton symport, encoded by WP_018122248.1.
- H+ [extracellular space] + L-Leucine [extracellular space] <=> H+ [cytosol] + L-Leucine [cytosol]. L leucine reversible transport via proton symport, encoded by WP_018122248.1.
- L-Lysine [cytosol] + H+ [extracellular space] => H+ [cytosol] + L-Lysine [extracellular space]. L lysine transport out via proton antiport reversible, encoded by WP_008315447.1.
- L-Lactate [cytosol] + Sodium [cytosol] + 2 H+ [extracellular space] + L-Malate [extracellular space] => 2 H+ [cytosol] + L-Malate [cytosol] + L-Lactate [extracellular space] + Sodium [extracellular space]. Malate HNa lactate antiporter, encoded by nhaC [WP_063455718_1].
- H+ [extracellular space] + L-Malate [extracellular space] <=> H+ [cytosol] + L-Malate [cytosol]. L malate reversible transport via proton symport, encoded by B9T10_RS07765 [WP_008316631_1] or WP_063454888.1.
- ATP [cytosol] + H2O [cytosol] + L-Methionine [extracellular space] => ADP [cytosol] + H+ [cytosol] + L-Methionine [cytosol] + Phosphate [cytosol]. L-methionine transport via ABC system, encoded by B9T10_RS06960 [WP_008315716_1] and B9T10_RS06950 [WP_018122612_1] and WP_018122613.1.
- ATP [cytosol] + H2O [cytosol] + L methionine R oxide [extracellular space] => ADP [cytosol] + H+ [cytosol] + Phosphate [cytosol] + L methionine R oxide [cytosol]. L methionine R oxide transport via ABC system, encoded by B9T10_RS06960 [WP_008315716_1] and B9T10_RS06950 [WP_018122612_1] and WP_018122613.1.
- ATP [cytosol] + H2O [cytosol] + Magnesium [extracellular space] => ADP [cytosol] + H+ [cytosol] + Magnesium [cytosol] + Phosphate [cytosol]. Magnesium transport via ABC system (EC 3.6.3.2), encoded by WP_063455590.1.
- Magnesium [extracellular space] => Magnesium [cytosol]. Magnesium transport in/out via permease (no H+), encoded by mgtE [WP_008314975_1].
- ATP [cytosol] + H2O [cytosol] + Mn2+ [extracellular space] => ADP [cytosol] + H+ [cytosol] + Mn2+ [cytosol] + Phosphate [cytosol]. Manganese transport via ABC system (EC 3.6.3.35), encoded by WP_063455398.1.
- ATP [cytosol] + H2O [cytosol] + Molybdate [extracellular space] => ADP [cytosol] + H+ [cytosol] + Molybdate [cytosol] + Phosphate [cytosol]. Molybdate transport via ABC system (EC 3.6.3.29), encoded by (WP_063454992.1 and WP_063454993.1 and WP_063454994.1) or (B9T10_RS06865 [WP_008315742_1] and WP_063454914.1 and WP_063454915.1 and WP_063454916.1) or (B9T10_RS06865 [WP_008315742_1] and WP_063454915.1 and WP_063454916.1 and WP_063454992.1).
- ATP [cytosol] + H2O [cytosol] + Nickel [extracellular space] => ADP [cytosol] + H+ [cytosol] + Nickel [cytosol] + Phosphate [cytosol]. Nickel transport via ABC system (EC 3.6.3.24), no gene assigned.
- H+ [periplasm] + Undecaprenyl diphosphate galactose-rhamnose-mannose-abequose-acetyl [cytosol] => H+ [cytosol] + Undecaprenyl diphosphate galactose-rhamnose-mannose-abequose-acetyl [periplasm]. O-antigen unit (O5) translocase, no gene assigned.
- Undecaprenyl diphosphate galactose-rhamnose-mannose-abequose-acetyl [periplasm] => Undecaprenyl diphosphate galactose-rhamnose-mannose-abequose-acetyl [extracellular space]. O-antigen unit (O5) translocase, no gene assigned.
- H+ [periplasm] + Octadecanoate (n-C18:0) [periplasm] => H+ [cytosol] + Octadecanoate (n-C18:0) [cytosol]. Octadecanoate transport via proton symport, encoded by WP_018122631.1.
- H+ [periplasm] + Octadecenoate (n-C18:1) [periplasm] => H+ [cytosol] + Octadecenoate (n-C18:1) [cytosol]. Octadecenoate transport via proton symport, encoded by WP_018122631.1.
- H+ [extracellular space] + L-Phenylalanine [extracellular space] <=> H+ [cytosol] + L-Phenylalanine [cytosol]. L phenylalanine reversible transport via proton symport, encoded by B9T10_RS06055 [WP_008316338_1].
- ATP [cytosol] + H2O [cytosol] + Phosphate [extracellular space] => ADP [cytosol] + H+ [cytosol] + 2 Phosphate [cytosol]. Phosphate transport via ABC system (EC 3.6.3.27), encoded by WP_008316148.1 and pstC [WP_008316150_1] and pstB [WP_008316153_1] and WP_018122399.1.
- 3 Sodium [extracellular space] + Phosphate [extracellular space] => 3 Sodium [cytosol] + Phosphate [cytosol]. Phosphate transport in/out via three Na+ symporter, encoded by WP_063454990.1.
- ATP [cytosol] + H2O [cytosol] + Putrescine [extracellular space] => ADP [cytosol] + H+ [cytosol] + Phosphate [cytosol] + Putrescine [cytosol]. Putrescine transport via ABC system (EC 3.6.3.31), encoded by B9T10_RS00570 [WP_008314210_1] and B9T10_RS05890 [WP_008316284_1] and B9T10_RS00565 [WP_018122352_1] and WP_063455839.1.
- Putrescine [cytosol] + Agmatine [periplasm] <=> Agmatine [cytosol] + Putrescine [periplasm]. Agmatine/putrescine antiporter (periplasm), encoded by B9T10_RS06055 [WP_008316338_1].
- N Ribosylnicotinamide C11H15N2O5 [extracellular space] => N Ribosylnicotinamide C11H15N2O5 [periplasm]. Nicotinamide riboside transport into periplasm, no gene assigned.
- N Ribosylnicotinamide C11H15N2O5 [periplasm] => N Ribosylnicotinamide C11H15N2O5 [cytosol]. Nicotinamide riboside transport, encoded by WP_063455542.1.
- Sulfur [extracellular space] <=> Sulfur [cytosol]. Sulfur diffusion, spontaneous (no gene).
- ATP [cytosol] + H2O [cytosol] + Sulfate [extracellular space] => ADP [cytosol] + H+ [cytosol] + Phosphate [cytosol] + Sulfate [cytosol]. Sulfate transport via ABC system (EC 3.6.3.25), encoded by (B9T10_RS06865 [WP_008315742_1] and WP_063454914.1 and WP_063454915.1 and WP_063454916.1) or (B9T10_RS06865 [WP_008315742_1] and WP_063454915.1 and WP_063454916.1 and WP_063454992.1).
- H+ [extracellular space] + Thymine [extracellular space] <=> H+ [cytosol] + Thymine [cytosol]. Thymine transport inout via proton symport, no gene assigned.
- H+ [extracellular space] + L-Tryptophan [extracellular space] <=> H+ [cytosol] + L-Tryptophan [cytosol]. L tryptophan reversible transport via proton symport, encoded by B9T10_RS06055 [WP_008316338_1].
- ATP [cytosol] + H2O [cytosol] + Thiosulfate [extracellular space] => ADP [cytosol] + H+ [cytosol] + Phosphate [cytosol] + Thiosulfate [cytosol]. Thiosulfate transport via ABC system (EC 3.6.3.25), encoded by (B9T10_RS06865 [WP_008315742_1] and WP_063454914.1 and WP_063454915.1 and WP_063454916.1) or (B9T10_RS06865 [WP_008315742_1] and WP_063454915.1 and WP_063454916.1 and WP_063454992.1).
- H+ [extracellular space] + Tetradecanoate (n-C14:0) [extracellular space] => H+ [cytosol] + Tetradecanoate (n-C14:0) [cytosol]. Tetradecanoate transport via proton symport, no gene assigned.
- H+ [periplasm] + Tetradecanoate (n-C14:0) [periplasm] => H+ [cytosol] + Tetradecanoate (n-C14:0) [cytosol]. Tetradecanoate transport via proton symport, no gene assigned.
- H+ [extracellular space] + L-Tyrosine [extracellular space] <=> H+ [cytosol] + L-Tyrosine [cytosol]. L tyrosine reversible transport via proton symport, encoded by B9T10_RS06055 [WP_008316338_1] or WP_063455727.1.
- H+ [extracellular space] + Uracil [extracellular space] => H+ [cytosol] + Uracil [cytosol]. Uracil transport in via proton symport, encoded by B9T10_RS01330 [WP_063454871_1].
- H+ [extracellular space] + Urate [extracellular space] <=> H+ [cytosol] + Urate [cytosol]. Urate permease, no gene assigned.
- H+ [extracellular space] + L-Valine [extracellular space] <=> H+ [cytosol] + L-Valine [cytosol]. L valine reversible transport via proton symport, encoded by WP_018122248.1.
- H+ [extracellular space] + Xanthine [extracellular space] => H+ [cytosol] + Xanthine [cytosol]. Xanthine transport in via proton symport, encoded by B9T10_RS06075 [WP_008316340_1].
- ATP [cytosol] + H2O [cytosol] + Zinc [extracellular space] => ADP [cytosol] + H+ [cytosol] + Phosphate [cytosol] + Zinc [cytosol]. Zinc transport via ABC system (EC 3.6.3.5), encoded by WP_063455398.1.

Subsystem: Transport